Organism: Arabidopsis thaliana
Source: MapMan bin assignment (MapMan store resource 532)

Genes assigned to this bin (1):
- GI (gigantea protein (GI))

MapMan bin: External stimuli response > light > UV-A/blue light > zeitlupe-mediated photoperception > regulatory protein (GIGANTEA)
Identifier: 26.1.2.3.2
Parent bin: External stimuli response > light > UV-A/blue light > zeitlupe-mediated photoperception
